Glycolate biosynthesis in Marinobacter oulmenensis

Class: Organic acid metabolism. Proteins placed by automatic annotation (unreviewed entries).

Sub-pathway: glycolate from 2-phosphoglycolate
Step 1 of 1: phosphoglycolate phosphatase (EC 3.1.3.18). Genes: HNR38_000240 (A0A840U4E4)
  2-phosphoglycolate + H2O = glycolate + phosphate [RHEA:14369]
